Pentose phosphate pathway in Achromobacter aloeverae

Class: Carbohydrate degradation. Proteins placed by automatic annotation (unreviewed entries).

Sub-pathway: D-ribose 5-phosphate from D-ribulose 5-phosphate (non-oxidative stage)
Step 1 of 1: ribose-5-phosphate isomerase (EC 5.3.1.6). Genes: rpiA (C7R54_27120, A0A4Q1HDS8)
  aldehydo-D-ribose 5-phosphate = D-ribulose 5-phosphate [RHEA:14657]

Sub-pathway: D-glyceraldehyde 3-phosphate and beta-D-fructose 6-phosphate from D-ribose 5-phosphate and D-xylulose 5-phosphate (non-oxidative stage)
Step 2 of 3: transaldolase (EC 2.2.1.2). Genes: tal (C7R54_21570, A0A4Q1HG38), tal (C7R54_20165, A0A4Q1HHK9)
  D-sedoheptulose 7-phosphate + D-glyceraldehyde 3-phosphate = D-erythrose 4-phosphate + beta-D-fructose 6-phosphate [RHEA:17053]

Sub-pathway: D-ribulose 5-phosphate from D-glucose 6-phosphate (oxidative stage)
Step 1 of 3: glucose-6-phosphate dehydrogenase (NADP(+)) (EC 1.1.1.49); glucose-6-phosphate dehydrogenase [NAD(P)(+)] (EC 1.1.1.363). Genes: zwf (C7R54_21580, A0A4Q1HH44)
  D-glucose 6-phosphate + NADP(+) = 6-phospho-D-glucono-1,5-lactone + NADPH + H(+) [RHEA:15841]
Step 2 of 3: 6-phosphogluconolactonase (EC 3.1.1.31). Genes: pgl (C7R54_18800, A0A4Q1HHL8)
  6-phospho-D-glucono-1,5-lactone + H2O = 6-phospho-D-gluconate + H(+) [RHEA:12556]

Not placed at a step:
Other members. Genes: gnd (C7R54_21575, A0A4Q1HEL5), gnd (C7R54_18805, A0A4Q1HHV5)
